# Phenylalanine metabolism - Bifidobacterium fermentum
KEGG pathway bfk00360
Organism: Bifidobacterium fermentum (Prokaryotes > Bacteria > Actinomycetota > Bifidobacterium)
Genes are placed on KEGG's reference pathway by orthology. The organism may not use every step.
Class: Metabolism > Amino acid metabolism

[Reactions]
- Phenylpyruvate <=> L-Phenylalanine. L-Phenylalanine + 2-Oxoglutarate <=> Phenylpyruvate + L-Glutamate (R00694, EC 2.6.1.1, 2.6.1.9). Catalysed by aspartate aminotransferase: QN062_04290, QN062_07130; histidinol-phosphate aminotransferase: QN062_00160, QN062_03795.
- 2-Phenylacetamide => Phenylacetic acid. 2-Phenylacetamide + H2O <=> Phenylacetic acid + Ammonia (R02540, EC 3.5.1.4). Catalysed by amidase: QN062_06605.
